Protein homeostasis > ubiquitin-proteasome system > ubiquitin-fold protein conjugation > Cullin-based ubiquitylation complexes > CUL3-BTB E3 ubiquitin ligase complexes > BTB/POZ substrate adaptor activities > substate adaptor (LRB)
Schrenkiella parvula, MapMan bin assignment (PLAZA 5.0)

Identifier: 19.2.2.8.2.2.2
Parent bin: Protein homeostasis > ubiquitin-proteasome system > ubiquitin-fold protein conjugation > Cullin-based ubiquitylation complexes > CUL3-BTB E3 ubiquitin ligase complexes > BTB/POZ substrate adaptor activities

Genes assigned to this bin (3):
- Sp4g28310
- Sp5g01810
- Sp6g00950
